# Chromatin organisation > post-translational histone modification > histone lysine methylation > class-I histone methyltransferase activities > PRC2 histone methylation complex > VRN/FIS/EMF core subcomplexes

Organism: Citrus clementina
Source: MapMan bin assignment (PLAZA 5.0)

Chromatin organisation > post-translational histone modification > histone lysine methylation > class-I histone methyltransferase activities > PRC2 histone methylation complex > VRN/FIS/EMF core subcomplexes > component MSI1 (1):
LOC18049071

Chromatin organisation > post-translational histone modification > histone lysine methylation > class-I histone methyltransferase activities > PRC2 histone methylation complex > VRN/FIS/EMF core subcomplexes > component FIE (1):
LOC18054563

Chromatin organisation > post-translational histone modification > histone lysine methylation > class-I histone methyltransferase activities > PRC2 histone methylation complex > VRN/FIS/EMF core subcomplexes > component EMF2/VRN2/FIS2 (3):
- Ciclev10006320m.g
- Ciclev10024349m.g
- LOC18047092 (polycomb group protein EMBRYONIC FLOWER 2)

Chromatin organisation > post-translational histone modification > histone lysine methylation > class-I histone methyltransferase activities > PRC2 histone methylation complex > VRN/FIS/EMF core subcomplexes > catalytic component CLF/SWN/MEA (2):
LOC18036917, LOC18047501

Identifier: 12.3.3.2.1.1
Parent bin: Chromatin organisation > post-translational histone modification > histone lysine methylation > class-I histone methyltransferase activities > PRC2 histone methylation complex
Child terms with annotated genes: Chromatin organisation > post-translational histone modification > histone lysine methylation > class-I histone methyltransferase activities > PRC2 histone methylation complex > VRN/FIS/EMF core subcomplexes > component MSI1 (1); Chromatin organisation > post-translational histone modification > histone lysine methylation > class-I histone methyltransferase activities > PRC2 histone methylation complex > VRN/FIS/EMF core subcomplexes > component FIE (1); Chromatin organisation > post-translational histone modification > histone lysine methylation > class-I histone methyltransferase activities > PRC2 histone methylation complex > VRN/FIS/EMF core subcomplexes > component EMF2/VRN2/FIS2 (3); Chromatin organisation > post-translational histone modification > histone lysine methylation > class-I histone methyltransferase activities > PRC2 histone methylation complex > VRN/FIS/EMF core subcomplexes > catalytic component CLF/SWN/MEA (2)
